Organism: Spongiactinospora rosea. Proteins placed by automatic annotation (unreviewed entries).

Member: pyrroloquinoline-quinone synthase (EC 1.3.3.11). Genes: pqqC (DP939_13115, A0A366M1H3)
  6-(2-amino-2-carboxyethyl)-7,8-dioxo-1,2,3,4,7,8-hexahydroquinoline-2,4-dicarboxylate + 3 O2 = pyrroloquinoline quinone + 2 H2O2 + 2 H2O + H(+) [RHEA:10692]
Member: PqqA peptide cyclase (EC 1.21.98.4). Genes: pqqE (DP939_13125, A0A366M0Y9)
  [PQQ precursor protein] + S-adenosyl-L-methionine = E-Y cross-linked-[PQQ precursor protein] + 5'-deoxyadenosine + L-methionine + H(+) [RHEA:56836]
Other members. Genes: pqqA (DP939_13105, A0A366M0B1), pqqD (DP939_13120, A0A366M1K6), pqqB (DP939_13110, A0A366M218)

Pathway: pyrroloquinoline quinone biosynthesis (cofactor biosynthesis) in Spongiactinospora rosea.
